One subsystem of AGORA2 Escherichia sp 4 1 40B, a genome-scale metabolic model of Escherichia sp 4 1 40B, version 2.01: 9 reactions and 16 genes.

- Succinyl-CoA ⇌ (R)-methylmalonyl-CoA(5-) in the cytosol. Methylmalonyl-CoA mutase (EC 5.4.99.2), encoded by 457401.3.peg.2621.
- 2-Oxobutanoate + CoA → Formate + Propanoyl-CoA in the cytosol. 2-Oxobutanoate formate lyase (EC 2.3.1.54), encoded by 457401.3.peg.1295 or 457401.3.peg.1695 or 457401.3.peg.3075 or 457401.3.peg.3075 or 457401.3.peg.4442 or 457401.3.peg.9.
- H2O + Oxaloacetate + Propanoyl-CoA → 2-methylcitrate(3-) + CoA + H+ in the cytosol. 2-Methylcitrate Synthase (EC 2.3.3.5), encoded by 457401.3.peg.2333.
- 2-methylcitrate(3-) → (Z)-but-2-ene-1,2,3-tricarboxylate + H2O in the cytosol. 2-methylcitrate dehydratase (EC 4.2.1.79), encoded by 457401.3.peg.2332.
- (Z)-but-2-ene-1,2,3-tricarboxylate + H2O ⇌ (2S,3R)-3-hydroxybutane-1,2,3-tricarboxylate in the cytosol. 2-Methylisocitrate Dehydratase (EC 4.2.1.99), encoded by 457401.3.peg.2547 or 457401.3.peg.740.
- (2S,3R)-3-hydroxybutane-1,2,3-tricarboxylate ⇌ Pyruvate + Succinate in the cytosol. methylisocitrate lyase (EC 4.1.3.30), encoded by 457401.3.peg.2334.
- phosphate + Propanoyl-CoA → CoA + Propanoyl phosphate in the cytosol. Phosphate acetyltransferase (EC 2.3.1.8), encoded by 457401.3.peg.1578.
- ADP + Propanoyl phosphate ⇌ ATP + Propionate in the cytosol. Propionate kinase (EC 2.7.2.1), encoded by 457401.3.peg.1579 or 457401.3.peg.3074 or 457401.3.peg.3074.
- ATP + CoA + Propionate → ADP + phosphate + Propanoyl-CoA in the cytosol. Acetate Coenzyme A Ligase (ADP-Forming) (EC 6.2.1.13), encoded by 457401.3.peg.2331 and 457401.3.peg.3346.

Genes: 457401.3.peg.2331, 457401.3.peg.3346, 457401.3.peg.2332, 457401.3.peg.2334, 457401.3.peg.2333, 457401.3.peg.2547, 457401.3.peg.740, 457401.3.peg.2621, 457401.3.peg.1295, 457401.3.peg.1695, 457401.3.peg.3075, 457401.3.peg.4442, 457401.3.peg.9, 457401.3.peg.1579, 457401.3.peg.3074, 457401.3.peg.1578

Subsystem: Propanoate metabolism